Organism: Selaginella moellendorffii
Source: MapMan bin assignment (PLAZA 5.0)

Component (4):
SMO137G0327, SMO143G0222, SMO170G0028, SMO196G0098

Cofactor component (3):
SMO142G0065, SMO198G0012, SMO358G0689

MapMan bin: RNA biosynthesis > transcriptional regulation > GRF-GIF transcription factor complex
Identifier: 15.5.50
Parent bin: RNA biosynthesis > transcriptional regulation
Child terms with annotated genes: RNA biosynthesis > transcriptional regulation > GRF-GIF transcription factor complex > component GRF (4); RNA biosynthesis > transcriptional regulation > GRF-GIF transcription factor complex > cofactor component GIF (3)
